MapMan bin: Cytoskeleton organisation > microtubular network > microtubule Tubulin heterodimer formation > Augmin gamma-Tubulin Ring Complex recruiting complex > component AUG5
Species: Magnolia biondii
Database: MapMan bin assignment (PLAZA 5.0)
Identifier: 20.1.2.2.5
Parent bin: Cytoskeleton organisation > microtubular network > microtubule Tubulin heterodimer formation > Augmin gamma-Tubulin Ring Complex recruiting complex

Genes assigned to this bin (1):
- MBI17_g07944_MAGBIO
